7,8-dihydroneopterin triphosphate biosynthesis in Centipeda flueggei ATCC 43531

Class: Cofactor biosynthesis. Proteins placed by automatic annotation (unreviewed entries).

Sub-pathway: 7,8-dihydroneopterin triphosphate from GTP
Step 1 of 1: GTP cyclohydrolase I (EC 3.5.4.16). Genes: folE2 (HMPREF0908_0160, C4V0P9), folE (HMPREF0908_1121, C4V3M7)
  GTP + H2O = 7,8-dihydroneopterin 3'-triphosphate + formate + H(+) [RHEA:17473]
